MapMan bin: Cell wall organisation > hemicellulose > heteromannan > biosynthesis > mannan synthase activities
Species: Oryza sativa Kitaake
Database: MapMan bin assignment (PLAZA 5.0)
Identifier: 21.2.3.1.1
Parent bin: Cell wall organisation > hemicellulose > heteromannan > biosynthesis
Child terms with annotated genes: Cell wall organisation > hemicellulose > heteromannan > biosynthesis > mannan synthase activities > mannan synthase (CSLA) (10); Cell wall organisation > hemicellulose > heteromannan > biosynthesis > mannan synthase activities > mannan synthase (CSLD) (6)

Cell wall organisation > hemicellulose > heteromannan > biosynthesis > mannan synthase activities > mannan synthase (CSLA) (10):
OsKitaake09g114000 OsKitaake10g091100 OsKitaake07g239300 OsKitaake06g220700 OsKitaake08g163500 OsKitaake02g072100 OsKitaake09g208700 OsKitaake03g054900 OsKitaake02g331100 OsKitaake06g089500

Cell wall organisation > hemicellulose > heteromannan > biosynthesis > mannan synthase activities > mannan synthase (CSLD) (6):
OsKitaake06g006900, OsKitaake06g143000, OsKitaake08g040000, OsKitaake08g122800, OsKitaake10g205900, OsKitaake12g174200
